RNA polymerase - Candidatus Phaeomarinibacter ectocarpi
KEGG pathway pect03020
Organism: Candidatus Phaeomarinibacter ectocarpi (Prokaryotes > Bacteria > Alphaproteobacteria > Phaeomarinibacter)
The steps and any description are KEGG's general ones. This genome's genes are matched to them by orthology.
Only part of this genome's gene assignments is listed here.
Class: Genetic Information Processing > Transcription

Genes:
* BN1012_Phect3272: DNA-directed RNA polymerase alpha subunit [K03040; EC 2.7.7.6]
* BN1012_Phect84: DNA-directed RNA polymerase beta subunit [K03043; EC 2.7.7.6]
* BN1012_Phect83: DNA-directed RNA polymerase beta' subunit [K03046; EC 2.7.7.6]
* BN1012_Phect3182: DNA-directed RNA polymerase omega subunit [K03060; EC 2.7.7.6]
